Organism: Colwellia psychrerythraea. Proteins placed by automatic annotation (unreviewed entries).

Other members. Genes: ND2E_4236 (A0A099KDJ2)

Pathway: D-tagatose 6-phosphate degradation (carbohydrate metabolism) in Colwellia psychrerythraea.
